DNA damage response > DNA repair mechanisms > base excision repair (BER) > apurinic/apyrimidinic (AP) endonuclease activities
Arabidopsis thaliana, MapMan bin assignment (Mercator4 X4, Ensembl Plants 39)

Identifier: 14.5.2.10
Parent bin: DNA damage response > DNA repair mechanisms > base excision repair (BER)
Child terms with annotated genes: DNA damage response > DNA repair mechanisms > base excision repair (BER) > apurinic/apyrimidinic (AP) endonuclease activities > APE2 AP-endonuclease (1); DNA damage response > DNA repair mechanisms > base excision repair (BER) > apurinic/apyrimidinic (AP) endonuclease activities > ARP AP-endonuclease (1)

DNA damage response > DNA repair mechanisms > base excision repair (BER) > apurinic/apyrimidinic (AP) endonuclease activities > APE2 AP-endonuclease (1):
- AT4G36050 (endonuclease/exonuclease/phosphatase family protein)

DNA damage response > DNA repair mechanisms > base excision repair (BER) > apurinic/apyrimidinic (AP) endonuclease activities > ARP AP-endonuclease (1):
ARP
